succinate to cytochrome bo oxidase electron transfer

Organism: Rhodobacter sphaeroides 2.4.1
Source: GCF_000012905Cyc 28.1 (computationally predicted pathway/genome database)

Identifier: PWY0-1329
Pathway class: Aerobic Respiration; Electron Transfer Chains
Evidence: computational

Reactions in order:
1. a ubiquinone + succinate [in] => a ubiquinol + fumarate [in] (EC 1.3.5.1; SUCCINATE-DEHYDROGENASE-UBIQUINONE-RXN)
   enzyme: putative succinate dehydrogenase/fumarate reductase, flavoprotein subunit, encoded by sdhA (RSP_3147)
   enzyme: succinate dehydrogenase subunit C, encoded by RSP_3148
   enzyme: succinate dehydrogenase subunit B, encoded by frdB (RSP_3150)
   enzyme: putative succinate dehydrogenase membrane anchor, encoded by RSP_3149
   enzyme: succinate dehydrogenase, encoded by sdhB (RSP_0979) + sdhA (RSP_0976) + RSP_0975 + RSP_0974
2. dioxygen [in] + 5 H+ [in] + 2 ubiquinol => 2 H2O [in] + 2 ubiquinone + 5 H+ [out] (EC 7.1.1.3; RXN0-5268)
   enzyme: cytochrome bd-I ubiquinol oxidase, encoded by qxtA (RSP_3212) + qxtB (RSP_3210)

Genes (9): sdhA, RSP_3148, frdB, RSP_3149, sdhB, RSP_0975, RSP_0974, qxtA, qxtB
